Acetoin degradation in Neobacillus bataviensis LMG 21833

Class: Ketone degradation. Proteins placed by automatic annotation (unreviewed entries).

Other members. Genes: BABA_22216 (K6D9Z7)
